A KEGG organism pathway
Organism: Winogradskyella sp. PG-2 (Prokaryotes > Bacteria > Bacteroidota > Winogradskyella)
The steps and any description are KEGG's general ones. This genome's genes are matched to them by orthology.

Reactions
Homogentisate => 4-Maleylacetoacetate. Homogentisate + Oxygen <=> 4-Maleylacetoacetate (R02519, EC 1.13.11.5). Catalysed by homogentisate 1,2-dioxygenase: WPG_1596.
4-Fumarylacetoacetate => Fumarate + Acetoacetate. Acetoacetate + Fumarate <=> 4-Fumarylacetoacetate + H2O (R01364, EC 3.7.1.2). Catalysed by fumarylacetoacetase: WPG_3465.
Acrylamide => Acrylic acid. Acrylic acid + Ammonia <=> Acrylamide + H2O (R05551, EC 3.5.1.4). Catalysed by amidase: WPG_2526.
2-Phenylacetamide => Phenylacetic acid. 2-Phenylacetamide + H2O <=> Phenylacetic acid + Ammonia (R02540, EC 3.5.1.4). Catalysed by amidase: WPG_2526.
Phenylacetonitrile => Phenylacetic acid. Phenylacetonitrile + 2 H2O <=> Phenylacetic acid + Ammonia (R07855, EC 3.5.5.1). Catalysed by nitrilase: WPG_1794.

The pathway described above: Styrene degradation - Winogradskyella sp. PG-2
KEGG pathway win00643
Class: Metabolism > Xenobiotics biodegradation and metabolism
